MapMan bin: Solute transport > carrier-mediated transport > IT superfamily
Species: Solanum tuberosum
Database: MapMan bin assignment (PLAZA 5.0)
Identifier: 24.2.7
Parent bin: Solute transport > carrier-mediated transport
Child terms with annotated genes: Solute transport > carrier-mediated transport > IT superfamily > DASS family (5); Solute transport > carrier-mediated transport > IT superfamily > putative silicon efflux transporter (LSI2) (2); Solute transport > carrier-mediated transport > IT superfamily > proton:sodium cation antiporter (NHD) (1); Solute transport > carrier-mediated transport > IT superfamily > phosphate transporter (PHO) (5)

Solute transport > carrier-mediated transport > IT superfamily > DASS family (5):
LOC102585841, LOC102594902, LOC102598440, LOC102600931, PGSC0003DMG400006797

Solute transport > carrier-mediated transport > IT superfamily > putative silicon efflux transporter (LSI2) (2):
- LOC102599999 (putative transporter arsB)
- PGSC0003DMG400015803

Solute transport > carrier-mediated transport > IT superfamily > proton:sodium cation antiporter (NHD) (1):
- LOC102582538 (Na(+)/H(+) antiporter NhaD)

Solute transport > carrier-mediated transport > IT superfamily > phosphate transporter (PHO) (5):
- LOC102581109 (phosphate transporter PHO1)
- LOC102588577 (phosphate transporter PHO1 homolog 10)
- LOC102597767 (phosphate transporter PHO1 homolog 10-like)
- PGSC0003DMG400001430
- PGSC0003DMG400025127
